Polypeptide chain elongation in Chondromyces crocatus

Class: Protein biosynthesis. Proteins placed by automatic annotation (unreviewed entries).

Other members. Genes: efp (CMC5_084190, A0A0K1ETR2)
